L-lysine biosynthesis via DAP pathway in Haloarcula amylolytica JCM 13557

Class: Amino-acid biosynthesis. Proteins placed by automatic annotation (unreviewed entries).

Sub-pathway: (S)-tetrahydrodipicolinate from L-aspartate
Step 1 of 4: aspartate kinase (EC 2.7.2.4). Genes: C442_01372 (M0KXG1)
  L-aspartate + ATP = 4-phospho-L-aspartate + ADP [RHEA:23776]
Step 3 of 4: 4-hydroxy-tetrahydrodipicolinate synthase (EC 4.3.3.7). Genes: dapA (C442_10496, M0KNU4)
  L-aspartate 4-semialdehyde + pyruvate = (2S,4S)-4-hydroxy-2,3,4,5-tetrahydrodipicolinate + H2O + H(+) [RHEA:34171]
Step 4 of 4: 4-hydroxy-tetrahydrodipicolinate reductase (EC 1.17.1.8). Genes: dapB (C442_10501, M0KJZ3)
  (S)-2,3,4,5-tetrahydrodipicolinate + NAD(+) + H2O = (2S,4S)-4-hydroxy-2,3,4,5-tetrahydrodipicolinate + NADH + H(+) [RHEA:35323]
  (S)-2,3,4,5-tetrahydrodipicolinate + NADP(+) + H2O = (2S,4S)-4-hydroxy-2,3,4,5-tetrahydrodipicolinate + NADPH + H(+) [RHEA:35331]

Sub-pathway: L-lysine from DL-2,6-diaminopimelate
Step 1 of 1: diaminopimelate decarboxylase (EC 4.1.1.20). Genes: lysA (C442_10511, M0KKN0)
  meso-2,6-diaminopimelate + H(+) = L-lysine + CO2 [RHEA:15101]
